EMBL GEMs Micromonospora peucetia DSM 43363: Transport, Inner Membrane
Organism: Micromonospora peucetia DSM 43363
124 reactions and 78 genes.
The model file names no subsystems; reactions are grouped by the subsystem or pathway that their identifiers have in BiGG, VMH, KEGG or MetaCyc, so a group may be only a fragment of its pathway.

1. 1,2 diacylglycerol transport via flipping (periplasm to cytoplasm, n-C12:0)
   1,2-Diacyl-sn-glycerol (didodecanoyl, n-C12:0) [periplasm] => 1,2-Diacyl-sn-glycerol (didodecanoyl, n-C12:0) [cytosol]

2. 1,2 diacylglycerol transport via flipping (periplasm to cytoplasm, n-C14:0)
   1,2-Diacyl-sn-glycerol (ditetradecanoyl, n-C14:0) [periplasm] => 1,2-Diacyl-sn-glycerol (ditetradecanoyl, n-C14:0) [cytosol]

3. 1,2 diacylglycerol transport via flipping (periplasm to cytoplasm, n-C16:0)
   1,2-Diacyl-sn-glycerol (dihexadecanoyl, n-C16:0) [periplasm] => 1,2-Diacyl-sn-glycerol (dihexadecanoyl, n-C16:0) [cytosol]

4. 1,2 diacylglycerol transport via flipping (periplasm to cytoplasm, n-C16:1)
   1,2-Diacyl-sn-glycerol (dihexadec-9-enoyl, n-C16:1) [periplasm] => 1,2-Diacyl-sn-glycerol (dihexadec-9-enoyl, n-C16:1) [cytosol]

5. 1,2 diacylglycerol transport via flipping (periplasm to cytoplasm, n-C18:0)
   1,2-Diacyl-sn-glycerol (dioctadecanoyl, n-C18:0) [periplasm] => 1,2-Diacyl-sn-glycerol (dioctadecanoyl, n-C18:0) [cytosol]

6. 2-Acyl-sn-glycero-3-phosphoethanolamine (n-C12:0) transporter via facilitated diffusion (periplasm)
   2-Acyl-sn-glycero-3-phosphoethanolamine (n-C12:0) [periplasm] => 2-Acyl-sn-glycero-3-phosphoethanolamine (n-C12:0) [cytosol]

7. 2-Acyl-sn-glycero-3-phosphoethanolamine (n-C14:0) transporter via facilitated diffusion (periplasm)
   2-Acyl-sn-glycero-3-phosphoethanolamine (n-C14:0) [periplasm] => 2-Acyl-sn-glycero-3-phosphoethanolamine (n-C14:0) [cytosol]

8. 2-Acyl-sn-glycero-3-phosphoethanolamine (n-C14:1) transporter via facilitated diffusion (periplasm)
   2-Acyl-sn-glycero-3-phosphoethanolamine (n-C14:1) [periplasm] => 2-Acyl-sn-glycero-3-phosphoethanolamine (n-C14:1) [cytosol]

9. 2-Acyl-sn-glycero-3-phosphoethanolamine (n-C16:0) transporter via facilitated diffusion (periplasm)
   2-Acyl-sn-glycero-3-phosphoethanolamine (n-C16:0) [periplasm] => 2-Acyl-sn-glycero-3-phosphoethanolamine (n-C16:0) [cytosol]

10. 2-Acyl-sn-glycero-3-phosphoethanolamine (n-C16:1) transporter via facilitated diffusion (periplasm)
   2-Acyl-sn-glycero-3-phosphoethanolamine (n-C16:1) [periplasm] => 2-Acyl-sn-glycero-3-phosphoethanolamine (n-C16:1) [cytosol]

11. 2-Acyl-sn-glycero-3-phosphoethanolamine (n-C18:0) transporter via facilitated diffusion (periplasm)
   2-Acyl-sn-glycero-3-phosphoethanolamine (n-C18:0) [periplasm] => 2-Acyl-sn-glycero-3-phosphoethanolamine (n-C18:0) [cytosol]

12. 2-Acyl-sn-glycero-3-phosphoglycerol (n-C12:0) transporter via facilitated diffusion (periplasm)
   2-Acyl-sn-glycero-3-phosphoglycerol (n-C12:0) [periplasm] => 2-Acyl-sn-glycero-3-phosphoglycerol (n-C12:0) [cytosol]

13. 2-Acyl-sn-glycero-3-phosphoglycerol (n-C14:0) transporter via facilitated diffusion (periplasm)
   2-Acyl-sn-glycero-3-phosphoglycerol (n-C14:0) [periplasm] => 2-Acyl-sn-glycero-3-phosphoglycerol (n-C14:0) [cytosol]

14. 2-Acyl-sn-glycero-3-phosphoglycerol (n-C14:1) transporter via facilitated diffusion (periplasm)
   2-Acyl-sn-glycero-3-phosphoglycerol (n-C14:1) [periplasm] => 2-Acyl-sn-glycero-3-phosphoglycerol (n-C14:1) [cytosol]

15. 2-Acyl-sn-glycero-3-phosphoglycerol (n-C16:0) transporter via facilitated diffusion (periplasm)
   2-Acyl-sn-glycero-3-phosphoglycerol (n-C16:0) [periplasm] => 2-Acyl-sn-glycero-3-phosphoglycerol (n-C16:0) [cytosol]

16. 2-Acyl-sn-glycero-3-phosphoglycerol (n-C16:1) transporter via facilitated diffusion (periplasm)
   2-Acyl-sn-glycero-3-phosphoglycerol (n-C16:1) [periplasm] => 2-Acyl-sn-glycero-3-phosphoglycerol (n-C16:1) [cytosol]

17. 2-Acyl-sn-glycero-3-phosphoglycerol (n-C18:0) transporter via facilitated diffusion (periplasm)
   2-Acyl-sn-glycero-3-phosphoglycerol (n-C18:0) [periplasm] => 2-Acyl-sn-glycero-3-phosphoglycerol (n-C18:0) [cytosol]

18. 2-Acyl-sn-glycero-3-phosphoglycerol (n-C18:1) transporter via facilitated diffusion (periplasm)
   2-Acyl-sn-glycero-3-phosphoglycerol (n-C18:1) [periplasm] => 2-Acyl-sn-glycero-3-phosphoglycerol (n-C18:1) [cytosol]

19. 3 Phospho D glycerate phosphate antiporter periplasm
   Phosphate [cytosol] + 3-Phospho-D-glycerate [periplasm] => 3-Phospho-D-glycerate [cytosol] + Phosphate [periplasm]

20. 4-hydroxybenzoaldehyde transport in via proton symport  (periplasm)
   H+ [periplasm] + 4-Hydroxybenzaldehyde [periplasm] => H+ [cytosol] + 4-Hydroxybenzaldehyde [cytosol]

21. 4 hydroxyphenylacetate transport in via proton symport periplasm
   H+ [periplasm] + 4-Hydroxyphenylacetate [periplasm] => H+ [cytosol] + 4-Hydroxyphenylacetate [cytosol]
   Genes: WP_091630756.1

22. 4-hydroxy-L-threonine transport
   H+ [periplasm] + 4-Hydroxy-L-threonine [periplasm] <=> 4-Hydroxy-L-threonine [cytosol] + H+ [cytosol]

23. Acetate reversible transport via proton symport (periplasm)
   Acetate [periplasm] + H+ [periplasm] <=> Acetate [cytosol] + H+ [cytosol]
   Genes: WP_091625797.1

24. Na+/Acetate symport (periplasm)
   Acetate [periplasm] + Sodium [periplasm] <=> Acetate [cytosol] + Sodium [cytosol]
   Genes: WP_091625797.1

25. Adenosine transport in via proton symport (periplasm)
   Adenosine [periplasm] + H+ [periplasm] <=> Adenosine [cytosol] + H+ [cytosol]

26. Aminoimidazole riboside facilitated transport periplasm
   Aminoimidazole-riboside [periplasm] <=> Aminoimidazole-riboside [cytosol]

27. D-alanyl-D-alanine (DalaDala) transport via ABC system (periplasm)
   ATP [cytosol] + H2O [cytosol] + D-Alanyl-D-alanine [periplasm] => ADP [cytosol] + D-Alanyl-D-alanine [cytosol] + H+ [cytosol] + Phosphate [cytosol]
   Genes: (WP_091620401.1 and WP_091626276.1 and WP_091626283.1 and WP_091627948.1 and WP_091630798.1) or (WP_091620408.1 and WP_091623651.1 and WP_091630798.1 and WP_091630799.1 and WP_091636049.1) or (WP_091626273.1 and WP_091626276.1 and WP_091626283.1 and WP_091627948.1 and WP_091630798.1) or (WP_091626273.1 and WP_091626276.1 and WP_091626283.1 and WP_091630798.1 and WP_091633903.1)

28. Arsenite transporter via sodium antiport (periplasm)
   Arsenite [cytosol] + Sodium [periplasm] => Sodium [cytosol] + Arsenite [periplasm]
   Genes: WP_091619926.1

29. Arsenite efflux via ATP hydrolysis (periplasm), EC 3.6.3.16
   Arsenite [cytosol] + ATP [cytosol] + H2O [cytosol] => ADP [cytosol] + H+ [cytosol] + Phosphate [cytosol] + Arsenite [periplasm]
   Genes: WP_091630930.1

30. L-aspartate transport in via proton symport (periplasm)
   L-Aspartate [periplasm] + H+ [periplasm] => L-Aspartate [cytosol] + H+ [cytosol]
   Genes: WP_091620825.1

31. Butanesulfonate transport via ABC system (periplasm)
   ATP [cytosol] + H2O [cytosol] + Butanesulfonate [periplasm] => ADP [cytosol] + Butanesulfonate [cytosol] + H+ [cytosol] + Phosphate [cytosol]
   Genes: (WP_091627793.1 and WP_091628151.1 and WP_091628155.1) or (WP_091629158.1 and WP_091633806.1 and WP_091633811.1)

32. Butyrate transport via proton symport, reversible (periplasm)
   Butyrate (n-C4:0) [periplasm] + H+ [periplasm] <=> Butyrate (n-C4:0) [cytosol] + H+ [cytosol]
   Genes: WP_091625797.1

33. Butyrate transport via sodium symport (periplasm)
   Butyrate (n-C4:0) [periplasm] + Sodium [periplasm] => Butyrate (n-C4:0) [cytosol] + Sodium [cytosol]
   Genes: WP_091625797.1

34. Benzyl alcohol transport in via proton symport (periplasm)
   H+ [periplasm] + Benzyl alcohol [periplasm] => H+ [cytosol] + Benzyl alcohol [cytosol]

35. Calcium transport via ABC system (periplasm), EC 3.6.3.8
   ATP [cytosol] + H2O [cytosol] + Calcium [periplasm] => ADP [cytosol] + Calcium [cytosol] + H+ [cytosol] + Phosphate [cytosol]
   Genes: WP_091634175.1

36. Cellobiose transport via PEPPyr PTS
   Phosphoenolpyruvate [cytosol] + Cellobiose [extracellular space] => Pyruvate [cytosol] + 6pgg c [cytosol]

37. Pyruvate reversible transport via proton symport (periplasm)
   H+ [periplasm] + Pyruvate [periplasm] <=> H+ [cytosol] + Pyruvate [cytosol]
   Genes: WP_091625797.1

38. L-Cysteinylglycine (Cys-Gly) transport via ABC system (periplasm)
   ATP [cytosol] + H2O [cytosol] + Cys-Gly [periplasm] => ADP [cytosol] + Cys-Gly [cytosol] + H+ [cytosol] + Phosphate [cytosol]
   Genes: (WP_091620401.1 and WP_091626276.1 and WP_091626283.1 and WP_091627948.1 and WP_091630798.1) or (WP_091626273.1 and WP_091626276.1 and WP_091626283.1 and WP_091627948.1 and WP_091630798.1) or (WP_091626273.1 and WP_091626276.1 and WP_091626283.1 and WP_091630798.1 and WP_091633903.1)

39. D-alanine transport in via proton symport (periplasm)
   D-Alanine [periplasm] + H+ [periplasm] => D-Alanine [cytosol] + H+ [cytosol]

40. 1-deoxy-d-xyluose transport
   H+ [periplasm] + 1-deoxy-D-xylulose [periplasm] => 1-deoxy-D-xylulose [cytosol] + H+ [cytosol]

41. Ethanesulfonate transport via ABC system (periplasm)
   ATP [cytosol] + H2O [cytosol] + Ethanesulfonate [periplasm] => ADP [cytosol] + Ethanesulfonate [cytosol] + H+ [cytosol] + Phosphate [cytosol]
   Genes: (WP_091627793.1 and WP_091628151.1 and WP_091628155.1) or (WP_091629158.1 and WP_091633806.1 and WP_091633811.1) or (WP_091633802.1 and WP_091633806.1 and WP_091633811.1)

42. Fatty-acid--CoA ligase (butanoate transport via vectoral Co-A coupling)
   ATP [cytosol] + CoA [cytosol] + Butyrate (n-C4:0) [periplasm] + H+ [periplasm] => AMP [cytosol] + Butanoyl-CoA [cytosol] + H+ [cytosol] + Diphosphate [cytosol]
   Genes: WP_091623455.1

43. Iron (II) transport via ABC system (GTP) (periplasm)
   GTP [cytosol] + H2O [cytosol] + Fe2+ [periplasm] => Fe2+ [cytosol] + GDP [cytosol] + H+ [cytosol] + Phosphate [cytosol]
   Genes: WP_091620464.1

44. Iron (III) transport via ABC system (GTP) (periplasm)
   GTP [cytosol] + H2O [cytosol] + Fe3+ [periplasm] => Fe3+ [cytosol] + GDP [cytosol] + H+ [cytosol] + Phosphate [cytosol]
   Genes: WP_091620464.1

45. Enterochelin transport2 via ABC system periplasm
   ATP [cytosol] + Enterochelin [cytosol] + H2O [cytosol] => ADP [cytosol] + H+ [cytosol] + Phosphate [cytosol] + Enterochelin [periplasm]
   Genes: WP_091632306.1

46. Enterochelin transport (secretion)
   Enterochelin [cytosol] + H+ [periplasm] => H+ [cytosol] + Enterochelin [periplasm]
   Genes: WP_091623857.1 or WP_091624827.1

47. D-fructose transport via PEP:Pyr PTS (periplasm)
   Phosphoenolpyruvate [cytosol] + D-Fructose [periplasm] => D-Fructose 1-phosphate [cytosol] + Pyruvate [cytosol]

48. D-galactose transport in via proton symport (periplasm)
   D-Galactose [periplasm] + H+ [periplasm] => D-Galactose [cytosol] + H+ [cytosol]
   Genes: WP_091631163.1

49. D-glucose transport in via proton symport (periplasm)
   D-Glucose [periplasm] + H+ [periplasm] => D-Glucose [cytosol] + H+ [cytosol]
   Genes: WP_091631163.1

50. D-glucuronate transport via proton symport, reversible (periplasm)
   D-Glucuronate [periplasm] + H+ [periplasm] <=> D-Glucuronate [cytosol] + H+ [cytosol]
   Genes: WP_091628619.1

51. L-glutamine transport via ABC system (periplasm), EC 3.6.3.21
   ATP [cytosol] + H2O [cytosol] + L-Glutamine [periplasm] => ADP [cytosol] + L-Glutamine [cytosol] + H+ [cytosol] + Phosphate [cytosol]
   Genes: WP_091629901.1 and WP_091629903.1

52. L-glutamate transport via proton symport, reversible (periplasm)
   L-Glutamate [periplasm] + H+ [periplasm] <=> L-Glutamate [cytosol] + H+ [cytosol]
   Genes: WP_091620825.1

53. Glycerol-3-phosphate : phosphate antiporter (periplasm)
   Phosphate [cytosol] + Glycerol 3-phosphate [periplasm] => Glycerol 3-phosphate [cytosol] + Phosphate [periplasm]

54. Glycerol transport via channel (periplasm)
   Glycerol [cytosol] <=> Glycerol [periplasm]
   Genes: none (spontaneous)

55. H2O transport via diffusion (periplasm)
   H2O [periplasm] <=> H2O [cytosol]
   Genes: none (spontaneous)

56. Hydrogen transport diffusion (periplasm)
   H2 [periplasm] <=> H2 [cytosol]
   Genes: none (spontaneous)

57. Hexanoate transport via proton symport, reversible (periplasm)
   H+ [periplasm] + Hexanoate (n-C6:0) [periplasm] <=> H+ [cytosol] + Hexanoate (n-C6:0) [cytosol]

58. L-histidine transport via ABC system (periplasm), EC 3.6.3.21
   ATP [cytosol] + H2O [cytosol] + L-Histidine [periplasm] => ADP [cytosol] + H+ [cytosol] + L-Histidine [cytosol] + Phosphate [cytosol]
   Genes: WP_091629901.1 and WP_091629903.1

59. L-isoleucine transport via ABC system (periplasm)
   ATP [cytosol] + H2O [cytosol] + L-Isoleucine [periplasm] => ADP [cytosol] + H+ [cytosol] + L-Isoleucine [cytosol] + Phosphate [cytosol]
   Genes: (WP_091627454.1 and WP_091629888.1 and WP_091629891.1 and WP_091629893.1 and WP_091632236.1) or (WP_091627469.1 and WP_091629891.1 and WP_091629893.1 and WP_091630421.1 and WP_091632139.1) or (WP_091627469.1 and WP_091629891.1 and WP_091629893.1 and WP_091632139.1 and WP_091632236.1) or (WP_091627799.1 and WP_091629893.1 and WP_091629896.1 and WP_091630422.1 and WP_091632248.1) or (WP_091629885.1 and WP_091629888.1 and WP_091629891.1 and WP_091629893.1 and WP_091629896.1) or (WP_091629885.1 and WP_091629888.1 and WP_091629891.1 and WP_091629893.1 and WP_091630421.1) or (WP_091629888.1 and WP_091629891.1 and WP_091629893.1 and WP_091632139.1 and WP_091632236.1)

60. Na+/myo-inositol symporter (periplasm)
   Myo-Inositol [periplasm] + Sodium [periplasm] => Myo-Inositol [cytosol] + Sodium [cytosol]
   Genes: WP_091628582.1

61. Isethionate transport via ABC system (periplasm)
   ATP [cytosol] + H2O [cytosol] + Isethionic acid [periplasm] => ADP [cytosol] + H+ [cytosol] + Isethionic acid [cytosol] + Phosphate [cytosol]
   Genes: (WP_091627793.1 and WP_091628151.1 and WP_091628155.1) or (WP_091629158.1 and WP_091633806.1 and WP_091633811.1) or (WP_091633802.1 and WP_091633806.1 and WP_091633811.1)

62. Lactose transport via proton aniport (periplasm)
   Lactose [cytosol] + H+ [periplasm] => H+ [cytosol] + Lactose [periplasm]
   Genes: WP_091621672.1 or WP_091630604.1

63. L-leucine transport via ABC system (periplasm)
   ATP [cytosol] + H2O [cytosol] + L-Leucine [periplasm] => ADP [cytosol] + H+ [cytosol] + L-Leucine [cytosol] + Phosphate [cytosol]
   Genes: (WP_091627469.1 and WP_091629891.1 and WP_091629893.1 and WP_091630421.1) or (WP_091627454.1 and WP_091627469.1 and WP_091629891.1 and WP_091629893.1 and WP_091632236.1) or (WP_091627454.1 and WP_091629888.1 and WP_091629891.1 and WP_091629893.1 and WP_091632236.1) or (WP_091627469.1 and WP_091629891.1 and WP_091629893.1 and WP_091630421.1 and WP_091632139.1) or (WP_091627469.1 and WP_091629891.1 and WP_091629893.1 and WP_091632139.1 and WP_091632236.1) or (WP_091627799.1 and WP_091629893.1 and WP_091629896.1 and WP_091630422.1 and WP_091632248.1) or (WP_091629885.1 and WP_091629888.1 and WP_091629891.1 and WP_091629893.1 and WP_091629896.1) or (WP_091629885.1 and WP_091629888.1 and WP_091629891.1 and WP_091629893.1 and WP_091630421.1) or (WP_091629888.1 and WP_091629891.1 and WP_091629893.1 and WP_091630421.1 and WP_091632139.1) or (WP_091629888.1 and WP_091629891.1 and WP_091629893.1 and WP_091631972.1 and WP_091632236.1) or (WP_091629888.1 and WP_091629891.1 and WP_091629893.1 and WP_091632139.1 and WP_091632236.1)

64. Methanesulfonate transport via ABC system (periplasm)
   ATP [cytosol] + H2O [cytosol] + Methanesulfonate [periplasm] => ADP [cytosol] + H+ [cytosol] + Methanesulfonate [cytosol] + Phosphate [cytosol]
   Genes: (WP_091627793.1 and WP_091628151.1 and WP_091628155.1) or (WP_091629158.1 and WP_091633806.1 and WP_091633811.1) or (WP_091633802.1 and WP_091633806.1 and WP_091633811.1)

65. Ammonium transport out via K+ antiport (periplasm)
   Potassium [cytosol] + Ammonium [periplasm] => Ammonium [cytosol] + Potassium [periplasm]
   Genes: WP_091636221.1

66. Oxaloacetate transport via proton symport 2 H  periplasm
   2 H+ [periplasm] + Oxaloacetate [periplasm] => 2 H+ [cytosol] + Oxaloacetate [cytosol]
   Genes: WP_091629670.1

67. Phosphatidate transport via ABC system (n-C12:0, periplasm)
   ATP [cytosol] + H2O [cytosol] + 1,2-didodecanoyl-sn-glycerol 3-phosphate [cytosol] => ADP [cytosol] + H+ [cytosol] + Phosphate [cytosol] + 1,2-didodecanoyl-sn-glycerol 3-phosphate [periplasm]
   Genes: WP_091622855.1 or WP_091635521.1

68. Phosphatidate transport via ABC system (n-C14:0, periplasm)
   ATP [cytosol] + H2O [cytosol] + 1,2-ditetradecanoyl-sn-glycerol 3-phosphate [cytosol] => ADP [cytosol] + H+ [cytosol] + Phosphate [cytosol] + 1,2-ditetradecanoyl-sn-glycerol 3-phosphate [periplasm]
   Genes: WP_091622855.1 or WP_091635521.1

69. Phosphatidate transport via ABC system (n-C14:1, periplasm)
   ATP [cytosol] + H2O [cytosol] + 1,2-ditetradec-7-enoyl-sn-glycerol 3-phosphate [cytosol] => ADP [cytosol] + H+ [cytosol] + Phosphate [cytosol] + 1,2-ditetradec-7-enoyl-sn-glycerol 3-phosphate [periplasm]
   Genes: WP_091622855.1 or WP_091635521.1

70. Phosphatidate transport via ABC system (n-C16:1, periplasm)
   ATP [cytosol] + H2O [cytosol] + 1,2-dihexadec-9-enoyl-sn-glycerol 3-phosphate [cytosol] => ADP [cytosol] + H+ [cytosol] + Phosphate [cytosol] + 1,2-dihexadec-9-enoyl-sn-glycerol 3-phosphate [periplasm]
   Genes: WP_091622855.1 or WP_091635521.1

71. Phosphatidate transport via ABC system (n-C18:0, periplasm)
   ATP [cytosol] + H2O [cytosol] + 1,2-dioctadecanoyl-sn-glycerol 3-phosphate [cytosol] => ADP [cytosol] + H+ [cytosol] + Phosphate [cytosol] + 1,2-dioctadecanoyl-sn-glycerol 3-phosphate [periplasm]
   Genes: WP_091622855.1 or WP_091635521.1

72. Phosphatidylethanolamine transport via ABC system (n-C12:0, periplasm)
   ATP [cytosol] + H2O [cytosol] + Phosphatidylethanolamine (didodecanoyl, n-C12:0) [cytosol] => ADP [cytosol] + H+ [cytosol] + Phosphate [cytosol] + Phosphatidylethanolamine (didodecanoyl, n-C12:0) [periplasm]
   Genes: WP_091622855.1 or WP_091626116.1 or WP_091635521.1

73. Phosphatidylethanolamine transport via ABC system (n-C14:0, periplasm)
   ATP [cytosol] + H2O [cytosol] + Phosphatidylethanolamine (ditetradecanoyl, n-C14:0) [cytosol] => ADP [cytosol] + H+ [cytosol] + Phosphate [cytosol] + Phosphatidylethanolamine (ditetradecanoyl, n-C14:0) [periplasm]
   Genes: WP_091622855.1 or WP_091635521.1

74. Phosphatidylethanolamine transport via ABC system (n-C14:1, periplasm)
   ATP [cytosol] + H2O [cytosol] + Phosphatidylethanolamine (ditetradec-7-enoyl, n-C14:1) [cytosol] => ADP [cytosol] + H+ [cytosol] + Phosphate [cytosol] + Phosphatidylethanolamine (ditetradec-7-enoyl, n-C14:1) [periplasm]
   Genes: WP_091622855.1 or WP_091635521.1

75. Phosphatidylethanolamine transport via ABC system (n-C16:0, periplasm)
   ATP [cytosol] + H2O [cytosol] + Phosphatidylethanolamine (dihexadecanoyl, n-C16:0) [cytosol] => ADP [cytosol] + H+ [cytosol] + Phosphate [cytosol] + Phosphatidylethanolamine (dihexadecanoyl, n-C16:0) [periplasm]
   Genes: WP_091622855.1 or WP_091626116.1 or WP_091635521.1

76. Phosphatidylethanolamine transport via ABC system (n-C16:1, periplasm)
   ATP [cytosol] + H2O [cytosol] + Phosphatidylethanolamine (dihexadec-9enoyl, n-C16:1) [cytosol] => ADP [cytosol] + H+ [cytosol] + Phosphate [cytosol] + Phosphatidylethanolamine (dihexadec-9enoyl, n-C16:1) [periplasm]
   Genes: WP_091622855.1 or WP_091626116.1 or WP_091635521.1

77. Phosphatidylethanolamine transport via ABC system (n-C18:0, periplasm)
   ATP [cytosol] + H2O [cytosol] + Phosphatidylethanolamine (dioctadecanoyl, n-C18:0) [cytosol] => ADP [cytosol] + H+ [cytosol] + Phosphate [cytosol] + Phosphatidylethanolamine (dioctadecanoyl, n-C18:0) [periplasm]
   Genes: WP_091622855.1 or WP_091626116.1 or WP_091635521.1

78. Phosphatidylethanolamine transport via ABC system (n-C18:1, periplasm)
   ATP [cytosol] + H2O [cytosol] + Phosphatidylethanolamine (dioctadec-11-enoyl, n-C18:1) [cytosol] => ADP [cytosol] + H+ [cytosol] + Phosphate [cytosol] + Phosphatidylethanolamine (dioctadec-11-enoyl, n-C18:1) [periplasm]
   Genes: WP_091622855.1 or WP_091626116.1 or WP_091635521.1

79. Phosphatidylglycerol transport via ABC system (n-C12:0, periplasm)
   ATP [cytosol] + H2O [cytosol] + Phosphatidylglycerol (didodecanoyl, n-C12:0) [cytosol] => ADP [cytosol] + H+ [cytosol] + Phosphate [cytosol] + Phosphatidylglycerol (didodecanoyl, n-C12:0) [periplasm]
   Genes: WP_091622855.1 or WP_091635521.1

80. Phosphatidylglycerol transport via ABC system (n-C14:0, periplasm)
   ATP [cytosol] + H2O [cytosol] + Phosphatidylglycerol (ditetradecanoyl, n-C14:0) [cytosol] => ADP [cytosol] + H+ [cytosol] + Phosphate [cytosol] + Phosphatidylglycerol (ditetradecanoyl, n-C14:0) [periplasm]
   Genes: WP_091622855.1 or WP_091635521.1

81. Phosphatidylglycerol transport via ABC system (n-C14:1, periplasm)
   ATP [cytosol] + H2O [cytosol] + Phosphatidylglycerol (ditetradec-7-enoyl, n-C14:1) [cytosol] => ADP [cytosol] + H+ [cytosol] + Phosphate [cytosol] + Phosphatidylglycerol (ditetradec-7-enoyl, n-C14:1) [periplasm]
   Genes: WP_091622855.1 or WP_091635521.1

82. Phosphatidylglycerol transport via ABC system (n-C16:0, periplasm)
   ATP [cytosol] + H2O [cytosol] + Phosphatidylglycerol (dihexadecanoyl, n-C16:0) [cytosol] => ADP [cytosol] + H+ [cytosol] + Phosphate [cytosol] + Phosphatidylglycerol (dihexadecanoyl, n-C16:0) [periplasm]
   Genes: WP_091622855.1 or WP_091635521.1

83. Phosphatidylglycerol transport via ABC system (n-C16:1, periplasm)
   ATP [cytosol] + H2O [cytosol] + Phosphatidylglycerol (dihexadec-9-enoyl, n-C16:1) [cytosol] => ADP [cytosol] + H+ [cytosol] + Phosphate [cytosol] + Phosphatidylglycerol (dihexadec-9-enoyl, n-C16:1) [periplasm]
   Genes: WP_091622855.1 or WP_091635521.1

84. Phosphatidylglycerol transport via ABC system (n-C18:0, periplasm)
   ATP [cytosol] + H2O [cytosol] + Phosphatidylglycerol (dioctadecanoyl, n-C18:0) [cytosol] => ADP [cytosol] + H+ [cytosol] + Phosphate [cytosol] + Phosphatidylglycerol (dioctadecanoyl, n-C18:0) [periplasm]
   Genes: WP_091622855.1 or WP_091635521.1

85. Phosphatidylglycerol transport via ABC system (n-C18:1, periplasm)
   ATP [cytosol] + H2O [cytosol] + Phosphatidylglycerol (dioctadec-11-enoyl, n-C18:1) [cytosol] => ADP [cytosol] + H+ [cytosol] + Phosphate [cytosol] + Phosphatidylglycerol (dioctadec-11-enoyl, n-C18:1) [periplasm]
   Genes: WP_091622855.1 or WP_091635521.1

86. Phosphatidylglycerophosphate transport via ABC system (n-C16:0, periplasm)
   ATP [cytosol] + H2O [cytosol] + Phosphatidylglycerophosphate (dihexadecanoyl, n-C16:0) [cytosol] => ADP [cytosol] + H+ [cytosol] + Phosphate [cytosol] + Phosphatidylglycerophosphate (dihexadecanoyl, n-C16:0) [periplasm]
   Genes: WP_091622855.1 or WP_091626116.1 or WP_091635521.1

87. Protoheme transport via ABC system (periplasm), EC 3.6.3.41
   ATP [cytosol] + H2O [cytosol] + Protoheme [cytosol] => ADP [cytosol] + H+ [cytosol] + Phosphate [cytosol] + Protoheme [periplasm]

88. Inorganic diphosphatase (one proton translocation) (periplasm), EC 3.6.1.1
   H2O [cytosol] + Diphosphate [cytosol] => 2 Phosphate [cytosol] + H+ [periplasm]
   Genes: WP_091624112.1

89. H+/Propionate symporter (periplasm)
   H+ [periplasm] + Propionate (n-C3:0) [periplasm] => H+ [cytosol] + Propionate (n-C3:0) [cytosol]
   Genes: WP_091625797.1

90. Na+/Propionate symporter (periplasm)
   Sodium [periplasm] + Propionate (n-C3:0) [periplasm] => Sodium [cytosol] + Propionate (n-C3:0) [cytosol]
   Genes: WP_091625797.1

91. L-Prolinylglycine (Pro-Gly) transport via ABC system (periplasm)
   ATP [cytosol] + H2O [cytosol] + L-Prolinylglycine [periplasm] => ADP [cytosol] + H+ [cytosol] + Phosphate [cytosol] + L-Prolinylglycine [cytosol]
   Genes: (WP_091620401.1 and WP_091626276.1 and WP_091626283.1 and WP_091627948.1 and WP_091630798.1) or (WP_091626273.1 and WP_091626276.1 and WP_091626283.1 and WP_091627948.1 and WP_091630798.1) or (WP_091626273.1 and WP_091626276.1 and WP_091626283.1 and WP_091630798.1 and WP_091633903.1)

92. Putrescine transport via ABC system (periplasm), EC 3.6.3.31
   ATP [cytosol] + H2O [cytosol] + Putrescine [periplasm] => ADP [cytosol] + H+ [cytosol] + Phosphate [cytosol] + Putrescine [cytosol]
   Genes: WP_091630351.1

93. Pyruvate transport via sodium symport
   Sodium [periplasm] + Pyruvate [periplasm] => Sodium [cytosol] + Pyruvate [cytosol]
   Genes: WP_091625797.1

94. D-ribose transport via ABC system (periplasm), EC 3.6.3.17
   ATP [cytosol] + H2O [cytosol] + D-Ribose [periplasm] => ADP [cytosol] + H+ [cytosol] + Phosphate [cytosol] + D-Ribose [cytosol]
   Genes: WP_091631034.1

95. Salmochelin S4 transport via ABC system periplasm
   ATP [cytosol] + H2O [cytosol] + Salmochelin-S4 [cytosol] => ADP [cytosol] + H+ [cytosol] + Phosphate [cytosol] + Salmochelin-S4 [periplasm]
   Genes: WP_091632306.1

96. Spermidine transport out via proton antiport (periplasm)
   Spermidine [cytosol] + H+ [periplasm] => H+ [cytosol] + Spermidine [periplasm]
   Genes: WP_091631022.1 and WP_091631023.1

97. Sulfoacetate transport via ABC system (periplasm)
   ATP [cytosol] + H2O [cytosol] + Sulfoacetate [periplasm] => ADP [cytosol] + H+ [cytosol] + Phosphate [cytosol] + Sulfoacetate [cytosol]
   Genes: (WP_091627793.1 and WP_091628151.1 and WP_091628155.1) or (WP_091629158.1 and WP_091633806.1 and WP_091633811.1)

98. D Tartrate facilitated transport periplasm
   D-tartrate [periplasm] <=> D-tartrate [cytosol]

99. Taurine transport via ABC system (periplasm), EC 3.6.3.36
   ATP [cytosol] + H2O [cytosol] + Taurine [periplasm] => ADP [cytosol] + H+ [cytosol] + Phosphate [cytosol] + Taurine [cytosol]
   Genes: (WP_091627793.1 and WP_091628151.1 and WP_091628155.1) or (WP_091633802.1 and WP_091633806.1 and WP_091633811.1)

100. Thymidine transport in via proton symport (periplasm)
   H+ [periplasm] + Thymidine [periplasm] <=> H+ [cytosol] + Thymidine [cytosol]

101. UHBZ1t LPAREN pp RPAREN
   H+ [periplasm] + 4-Hydroxybenzoate [periplasm] <=> 4-Hydroxybenzoate [cytosol] + H+ [cytosol]

102. Uracil transport in via proton symport (periplasm)
   H+ [periplasm] + Uracil [periplasm] => H+ [cytosol] + Uracil [cytosol]
   Genes: WP_091633727.1

103. Urea transport via facilitate diffusion (periplasm)
   Urea [periplasm] <=> Urea [cytosol]
   Genes: WP_091631155.1

104. Uridine transport in via proton symport (periplasm)
   H+ [periplasm] + Uridine [periplasm] <=> H+ [cytosol] + Uridine [cytosol]

105. L-valine transport via ABC system (periplasm)
   ATP [cytosol] + H2O [cytosol] + L-Valine [periplasm] => ADP [cytosol] + H+ [cytosol] + Phosphate [cytosol] + L-Valine [cytosol]
   Genes: (WP_091627454.1 and WP_091629888.1 and WP_091629891.1 and WP_091629893.1 and WP_091632236.1) or (WP_091627469.1 and WP_091629891.1 and WP_091629893.1 and WP_091630421.1 and WP_091632139.1) or (WP_091627469.1 and WP_091629891.1 and WP_091629893.1 and WP_091632139.1 and WP_091632236.1) or (WP_091627799.1 and WP_091629893.1 and WP_091629896.1 and WP_091630422.1 and WP_091632248.1) or (WP_091629885.1 and WP_091629888.1 and WP_091629891.1 and WP_091629893.1 and WP_091629896.1) or (WP_091629885.1 and WP_091629888.1 and WP_091629891.1 and WP_091629893.1 and WP_091630421.1) or (WP_091629888.1 and WP_091629891.1 and WP_091629893.1 and WP_091632139.1 and WP_091632236.1)

106. L-valine reversible transport via proton symport (periplasm)
   H+ [periplasm] + L-Valine [periplasm] <=> H+ [cytosol] + L-Valine [cytosol]

107. L-arabinose transport via proton symport (periplasm)
   L-Arabinose [periplasm] + H+ [periplasm] <=> L-Arabinose [cytosol] + H+ [cytosol]
   Genes: WP_091630249.1

108. L-arabinose transport via proton antiport (periplasm)
   L-Arabinose [cytosol] + H+ [periplasm] => H+ [cytosol] + L-Arabinose [periplasm]
   Genes: WP_091621672.1 or WP_091630604.1

109. L-arginine transport via ABC system (periplasm), EC 3.6.3.21
   ATP [cytosol] + H2O [cytosol] + L-Arginine [periplasm] => ADP [cytosol] + L-Arginine [cytosol] + H+ [cytosol] + Phosphate [cytosol]
   Genes: WP_091629901.1 and WP_091629903.1

110. L-arginine transport out via proton antiport (cytoplasm to periplasm)
   L-Arginine [cytosol] + H+ [periplasm] => H+ [cytosol] + L-Arginine [periplasm]
   Genes: WP_091634383.1

111. Arsenate reversible transport via symport (periplasm)
   H+ [periplasm] + Arsenate [periplasm] <=> Arsenate [cytosol] + H+ [cytosol]
   Genes: WP_091627083.1

112. Arsenate transporter via sodium antiport (periplasm)
   Arsenate [cytosol] + Sodium [periplasm] => Sodium [cytosol] + Arsenate [periplasm]
   Genes: WP_091619926.1

113. L-cysteine uptake via ABC system (periplasm), EC 3.6.3.21
   ATP [cytosol] + H2O [cytosol] + L-Cysteine [periplasm] => ADP [cytosol] + L-Cysteine [cytosol] + H+ [cytosol] + Phosphate [cytosol]
   Genes: WP_091629899.1 and WP_091629901.1 and WP_091631309.1

114. L-cysteine export via facilitated transport
   L-Cysteine [cytosol] => L-Cysteine [periplasm]
   Genes: WP_091621668.1 or WP_091626185.1

115. D-arabinose transport via proton symport (periplasm)
   H+ [periplasm] + D Arabinose [periplasm] => H+ [cytosol] + D Arabinose [cytosol]
   Genes: WP_091630249.1

116. D-arabinose transport via proton antiport (periplasm)
   H+ [periplasm] + D Arabinose [cytosol] => H+ [cytosol] + D Arabinose [periplasm]
   Genes: WP_091621672.1 or WP_091631030.1

117. Glutathione export via ABC system (cytoplasm to periplasm)
   ATP [cytosol] + Reduced glutathione [cytosol] + H2O [cytosol] => ADP [cytosol] + H+ [cytosol] + Phosphate [cytosol] + Reduced glutathione [periplasm]
   Genes: WP_091627870.1

118. Reduced glutathione via ABC system (periplasm)
   ATP [cytosol] + H2O [cytosol] + Reduced glutathione [periplasm] => ADP [cytosol] + Reduced glutathione [cytosol] + H+ [cytosol] + Phosphate [cytosol]
   Genes: (WP_091620406.1 and WP_091626279.1 and WP_091627997.1 and WP_091630180.1) or (WP_091620406.1 and WP_091626279.1 and WP_091630179.1 and WP_091630180.1) or (WP_091620406.1 and WP_091627997.1 and WP_091630180.1 and WP_091630181.1) or (WP_091620406.1 and WP_091630179.1 and WP_091630180.1 and WP_091630181.1)

119. L-lysine transport via ABC system (periplasm), EC 3.6.3.21
   ATP [cytosol] + H2O [cytosol] + L-Lysine [periplasm] => ADP [cytosol] + H+ [cytosol] + L-Lysine [cytosol] + Phosphate [cytosol]
   Genes: WP_091629901.1 and WP_091629903.1

120. L-lysine transport out via proton antiport (cytoplasm to periplasm)
   L-Lysine [cytosol] + H+ [periplasm] => H+ [cytosol] + L-Lysine [periplasm]
   Genes: WP_091634383.1

121. Melibiose transport in via symport (periplasm)
   H+ [periplasm] + Melibiose [periplasm] => H+ [cytosol] + Melibiose [cytosol]
   Genes: WP_091630961.1

122. Melibiose transport in via antiport (periplasm)
   Melibiose [cytosol] + H+ [periplasm] => H+ [cytosol] + Melibiose [periplasm]
   Genes: WP_091621672.1 or WP_091630604.1

123. L-threonine transport via ABC system (periplasm)
   ATP [cytosol] + H2O [cytosol] + L-Threonine [periplasm] => ADP [cytosol] + H+ [cytosol] + Phosphate [cytosol] + L-Threonine [cytosol]
   Genes: (WP_091627454.1 and WP_091629888.1 and WP_091629891.1 and WP_091629893.1 and WP_091632236.1) or (WP_091627469.1 and WP_091629891.1 and WP_091629893.1 and WP_091630421.1 and WP_091632139.1) or (WP_091627469.1 and WP_091629891.1 and WP_091629893.1 and WP_091632139.1 and WP_091632236.1) or (WP_091629885.1 and WP_091629888.1 and WP_091629891.1 and WP_091629893.1 and WP_091629896.1) or (WP_091629885.1 and WP_091629888.1 and WP_091629891.1 and WP_091629893.1 and WP_091630421.1) or (WP_091629888.1 and WP_091629891.1 and WP_091629893.1 and WP_091632139.1 and WP_091632236.1)

124. L-threonine efflux transport via proton antiport (periplasm)
   L-Threonine [cytosol] + H+ [periplasm] => H+ [cytosol] + L-Threonine [periplasm]
   Genes: WP_091629670.1

Genes: WP_091630756.1, WP_091625797.1, WP_091620401.1, WP_091626276.1, WP_091626283.1, WP_091627948.1, WP_091630798.1, WP_091620408.1, WP_091623651.1, WP_091630799.1, WP_091636049.1, WP_091626273.1, WP_091633903.1, WP_091630249.1, WP_091621672.1, WP_091630604.1, WP_091629901.1, WP_091629903.1, WP_091634383.1, WP_091619926.1, WP_091630930.1, WP_091627083.1, WP_091620825.1, WP_091627793.1, WP_091628151.1, WP_091628155.1, WP_091629158.1, WP_091633806.1, WP_091633811.1, WP_091634175.1, WP_091629899.1, WP_091631309.1, WP_091621668.1, WP_091626185.1, WP_091631030.1, WP_091633802.1, WP_091623455.1, WP_091620464.1, WP_091632306.1, WP_091623857.1, WP_091624827.1, WP_091631163.1, WP_091628619.1, WP_091627870.1, WP_091620406.1, WP_091626279.1, WP_091627997.1, WP_091630180.1, WP_091630179.1, WP_091630181.1, WP_091627454.1, WP_091629888.1, WP_091629891.1, WP_091629893.1, WP_091632236.1, WP_091627469.1, WP_091630421.1, WP_091632139.1, WP_091627799.1, WP_091629896.1, WP_091630422.1, WP_091632248.1, WP_091629885.1, WP_091628582.1, WP_091631972.1, WP_091630961.1, WP_091636221.1, WP_091629670.1, WP_091622855.1, WP_091635521.1, WP_091626116.1, WP_091624112.1, WP_091630351.1, WP_091631034.1, WP_091631022.1, WP_091631023.1, WP_091633727.1, WP_091631155.1